Organism: Methanosphaerula palustris E1-9c, genome GCF_000021965.1 (Euryarchaeota); 2 of 4 orthologous groups of one pathway present.

- SerA, Phosphoglycerate dehydrogenase (COG0111; EC 1.1.1.95): MPAL_RS02225 (WP_148208105.1, 528 aa)
  (2R)-3-phosphoglycerate + NAD(+) = 3-phosphooxypyruvate + NADH + H(+)
- GlyA, Glycine/serine hydroxymethyltransferase (COG0112; EC 2.1.2.1): MPAL_RS03775 (WP_012617428.1, 415 aa)
  (6R)-5,10-methylene-5,6,7,8-tetrahydrofolate + glycine + H2O = (6S)-5,6,7,8-tetrahydrofolate + L-serine
Not found in this genome: SerC (COG1932), SerB (COG0560)

Pathway or system: Serine biosynthesis.
